Protoporphyrin-IX biosynthesis in Echidnella lutea

Class: Porphyrin-containing compound metabolism. Proteins placed by automatic annotation (unreviewed entries).

Sub-pathway: 5-aminolevulinate from L-glutamyl-tRNA(Glu)
Step 1 of 2: glutamyl-tRNA reductase (EC 1.2.1.70). Genes: hemA (SAMN05421640_0737, A0A239FLG0)
  (S)-4-amino-5-oxopentanoate + tRNA(Glu) + NADP(+) = L-glutamyl-tRNA(Glu) + NADPH + H(+) [RHEA:12344]
Step 2 of 2: glutamate-1-semialdehyde 2,1-aminomutase (EC 5.4.3.8). Genes: hemL (SAMN05421640_3643, A0A239M5G6)
  (S)-4-amino-5-oxopentanoate = 5-aminolevulinate [RHEA:14265]

Sub-pathway: coproporphyrinogen-III from 5-aminolevulinate
Step 1 of 4: porphobilinogen synthase (EC 4.2.1.24). Genes: SAMN05421640_0444 (A0A239F3S7)
  2 5-aminolevulinate = porphobilinogen + 2 H2O + H(+) [RHEA:24064]
Step 4 of 4: uroporphyrinogen decarboxylase (EC 4.1.1.37). Genes: hemE (SAMN05421640_1790, A0A239IRE0)
  uroporphyrinogen III + 4 H(+) = coproporphyrinogen III + 4 CO2 [RHEA:19865]

Sub-pathway: protoporphyrinogen-IX from coproporphyrinogen-III (AdoMet route)
Step 1 of 1: coproporphyrinogen dehydrogenase (EC 1.3.98.3). Genes: SAMN05421640_3110 (A0A239LCG7)
  coproporphyrinogen III + 2 S-adenosyl-L-methionine = protoporphyrinogen IX + 2 5'-deoxyadenosine + 2 L-methionine + 2 CO2 [RHEA:15425]

Sub-pathway: protoporphyrin-IX from protoporphyrinogen-IX
Step 1 of 1. Genes: SAMN05421640_2595 (A0A239KE97)
  protoporphyrinogen IX + 3 A = protoporphyrin IX + 3 AH2 [RHEA:62000]
